Type II secretion/Type IV pili in Methanothermococcus okinawensis IH1

Genome GCF_000179575.2 (Euryarchaeota); 2 of 27 orthologous groups present.

- PilF, Type IV pilus assembly pilotin PilF, contains TPR repeats (COG3063): METOK_RS06825 (WP_052293969.1, 453 aa)
- PilJ, PilJ domain of type IV pilus chemoreceptor PilJ (COG6004): METOK_RS07205 (WP_232210802.1, 681 aa)
Not found in this genome: EpsS (COG6003), FimT (COG4970), GspC (COG3031), GspD (COG1450), GspE (COG2804), GspF (COG1459), GspL (COG4972), GspM (COG3166), GspN (COG6001), GspO (COG1989), GspO (COG2165), GspS (COG6002), ComE (COG4796), PulJ (COG4795), PilO (COG3167), FimV (COG3170), PilA (COG4969), PilE (COG4968), PilT (COG2805), PilV (COG4967), PilW (COG4966), PilX (COG4726), PilY1 (COG3419), PilX2 (COG6006), PilY2 (COG6005)
